DTDP-L-rhamnose biosynthesis in Phytoactinopolyspora mesophila

Class: Carbohydrate biosynthesis. Proteins placed by automatic annotation (unreviewed entries).

Other members. Genes: rfbD (F7O44_29145, A0A7K3MCU5)
